# 2-oxoisovalerate dehydrogenase subunit alpha, mitochondrial (Bckdha, UniProt P11960)

Organism: Rattus norvegicus
EC: 1.2.4.4

## Function
The branched-chain alpha-keto dehydrogenase complex catalyzes the overall conversion of alpha-keto acids to acyl-CoA and CO(2). It contains multiple copies of three enzymatic components: branched-chain alpha-keto acid decarboxylase (E1), lipoamide acyltransferase (E2) and lipoamide dehydrogenase (E3).

## Reactions catalysed
3-Methyl-1-hydroxybutyl-ThPP + Lipoamide => S-(3-Methylbutanoyl)-dihydrolipoamide-E
3-Methyl-1-hydroxybutyl-ThPP + 2-Methyl-1-hydroxypropyl-ThPP  => Thiamine pyrophosphate
2-Methyl-1-hydroxypropyl-ThPP  => S-(2-Methylpropionyl)-dihydrolipoamide-E
Lipoamide + 2-Methyl-1-hydroxypropyl-ThPP  => S-(2-Methylbutanoyl)-dihydrolipoamide + Thiamine pyrophosphate
Lipoamide => S-(2-Methylpropionyl)-dihydrolipoamide-E